# Protein translocation > nucleus > nucleocytoplasmic transport > nuclear pore complex (NPC) > central subcomplex > nucleoporin (NUP98)

Organism: Ananas comosus
Source: MapMan bin assignment (PLAZA 5.0)

Genes assigned to this bin (1):
- LOC109719260 (nuclear pore complex protein NUP98A)

Identifier: 23.5.1.1.6.1
Parent bin: Protein translocation > nucleus > nucleocytoplasmic transport > nuclear pore complex (NPC) > central subcomplex
